Organism: Musa acuminata
Source: MapMan bin assignment (PLAZA 5.0)

Isoflavone synthase (1):
Ma08_g26160

MapMan bin: Secondary metabolism > phenolics > flavonoid biosynthesis > isoflavonoids
Identifier: 9.2.2.9
Parent bin: Secondary metabolism > phenolics > flavonoid biosynthesis
Child terms with annotated genes: Secondary metabolism > phenolics > flavonoid biosynthesis > isoflavonoids > isoflavone synthase (1)
